Clusters of the STRING functional association network
Organism: Methyloversatilis discipulorum

O-Antigen nucleotide sugar biosynthesis, and Bacterial sugar transferase: GCA_000527135_00469, GCA_000527135_00693, GCA_000527135_00694, GCA_000527135_00716, GCA_000527135_00959, GCA_000527135_01188, GCA_000527135_01278, GCA_000527135_01279, GCA_000527135_01280, GCA_000527135_01281, GCA_000527135_01724, GCA_000527135_02538, GCA_000527135_02556, GCA_000527135_02557, GCA_000527135_03468, GCA_000527135_03470, GCA_000527135_03477, GCA_000527135_03778
Mixed, incl. Polyketide sugar unit biosynthesis, and Bacterial sugar transferase: GCA_000527135_00693, GCA_000527135_00694, GCA_000527135_00959, GCA_000527135_01278, GCA_000527135_01279, GCA_000527135_01280, GCA_000527135_01281, GCA_000527135_01724, GCA_000527135_02538, GCA_000527135_03468, GCA_000527135_03470, GCA_000527135_03477, GCA_000527135_03778
Bacterial sugar transferase, and Nucleotidyl transferase: GCA_000527135_00959, GCA_000527135_01724, GCA_000527135_03470, GCA_000527135_03477, GCA_000527135_03778
Polyketide sugar unit biosynthesis: GCA_000527135_01278, GCA_000527135_01279, GCA_000527135_01280, GCA_000527135_01281, GCA_000527135_03468
L-glutamine aminotransferase activity, and Cobalt ion binding: GCA_000527135_00116, GCA_000527135_00705, GCA_000527135_03245, GCA_000527135_03246, GCA_000527135_03250
Amino sugar and nucleotide sugar metabolism, and Glycosyl transferase family 2: GCA_000527135_02532, GCA_000527135_02533, GCA_000527135_02534, GCA_000527135_02535, GCA_000527135_02536, GCA_000527135_02537, GCA_000527135_02539, GCA_000527135_02540, GCA_000527135_02541, GCA_000527135_02542, GCA_000527135_02543, GCA_000527135_02544, GCA_000527135_02545, GCA_000527135_02546, GCA_000527135_02547, GCA_000527135_02550, GCA_000527135_02551, GCA_000527135_02552, GCA_000527135_02553, GCA_000527135_02554
Mixed, incl. NeuB family, and RmlD substrate binding domain: GCA_000527135_02543, GCA_000527135_02544, GCA_000527135_02545, GCA_000527135_02546, GCA_000527135_02547, GCA_000527135_02550, GCA_000527135_02551, GCA_000527135_02552
Glycosyl transferase family 2, and Glycosyltransferase like family 2: GCA_000527135_02536, GCA_000527135_02537, GCA_000527135_02539, GCA_000527135_02540, GCA_000527135_02541, GCA_000527135_02542
Mixed, incl. RF-1 domain, and GTP metabolic process: GCA_000527135_00230, GCA_000527135_00509, GCA_000527135_02133, GCA_000527135_02160, GCA_000527135_02161
Mixed, incl. Glycosyl transferase 4-like domain, and O-Antigen ligase: GCA_000527135_00678, GCA_000527135_00679, GCA_000527135_00680, GCA_000527135_00681, GCA_000527135_00682, GCA_000527135_00683, GCA_000527135_00684
Mixed, incl. Cellular polysaccharide biosynthetic process, and Asparagine metabolic process: GCA_000527135_00410, GCA_000527135_00948, GCA_000527135_02027, GCA_000527135_02028, GCA_000527135_02029, GCA_000527135_02030, GCA_000527135_02122, GCA_000527135_02974, GCA_000527135_03433, GCA_000527135_03434, GCA_000527135_03437, GCA_000527135_03438, GCA_000527135_03439, GCA_000527135_03440, GCA_000527135_03441, GCA_000527135_03443, GCA_000527135_03444, GCA_000527135_03445, GCA_000527135_03446, GCA_000527135_03447, GCA_000527135_03448, GCA_000527135_03449, GCA_000527135_03450, GCA_000527135_03451, GCA_000527135_03452, GCA_000527135_03453, GCA_000527135_03454, GCA_000527135_03455, GCA_000527135_03456, GCA_000527135_03457, GCA_000527135_03458, GCA_000527135_03459, GCA_000527135_03460, GCA_000527135_03461, GCA_000527135_03462, GCA_000527135_03463, GCA_000527135_03464, GCA_000527135_03465, GCA_000527135_03466, GCA_000527135_03467, GCA_000527135_03478, GCA_000527135_03479, GCA_000527135_03480, GCA_000527135_03483, GCA_000527135_03484, GCA_000527135_03776
Mixed, incl. Glycosyl transferases group 1, and Proton-transporting two-sector ATPase complex, proton-transporting domain: GCA_000527135_00410, GCA_000527135_00948, GCA_000527135_02122, GCA_000527135_02974, GCA_000527135_03433, GCA_000527135_03434, GCA_000527135_03437, GCA_000527135_03438, GCA_000527135_03439, GCA_000527135_03440, GCA_000527135_03441, GCA_000527135_03443, GCA_000527135_03444, GCA_000527135_03445, GCA_000527135_03446, GCA_000527135_03447, GCA_000527135_03448, GCA_000527135_03449, GCA_000527135_03450, GCA_000527135_03451, GCA_000527135_03452, GCA_000527135_03453, GCA_000527135_03454, GCA_000527135_03478, GCA_000527135_03479, GCA_000527135_03480, GCA_000527135_03483, GCA_000527135_03484, GCA_000527135_03776
Mixed, incl. Glycosyl transferases group 1, and Ligase activity, forming carbon-sulfur bonds: GCA_000527135_03433, GCA_000527135_03434, GCA_000527135_03437, GCA_000527135_03438, GCA_000527135_03439, GCA_000527135_03440, GCA_000527135_03441, GCA_000527135_03443, GCA_000527135_03444, GCA_000527135_03445, GCA_000527135_03447, GCA_000527135_03448, GCA_000527135_03449, GCA_000527135_03450, GCA_000527135_03452, GCA_000527135_03453, GCA_000527135_03478, GCA_000527135_03479, GCA_000527135_03480, GCA_000527135_03483, GCA_000527135_03484
Mixed, incl. Glycosyl transferases group 1, and AAA domain: GCA_000527135_03437, GCA_000527135_03438, GCA_000527135_03439, GCA_000527135_03440, GCA_000527135_03441, GCA_000527135_03443, GCA_000527135_03444, GCA_000527135_03445, GCA_000527135_03447, GCA_000527135_03448, GCA_000527135_03449, GCA_000527135_03450, GCA_000527135_03452, GCA_000527135_03453
Mixed, incl. Polysaccharide deacetylase, and Acetyltransferase (GNAT) domain: GCA_000527135_03441, GCA_000527135_03443, GCA_000527135_03444, GCA_000527135_03445, GCA_000527135_03447
Mixed, incl. Asparagine synthase, and Glycosyl transferase 4-like domain: GCA_000527135_03448, GCA_000527135_03449, GCA_000527135_03450, GCA_000527135_03452, GCA_000527135_03453
Mixed, incl. Sel1-like repeats., and Tetratricopeptide repeat: GCA_000527135_03478, GCA_000527135_03479, GCA_000527135_03480, GCA_000527135_03483, GCA_000527135_03484
Mixed, incl. Glycosyltransferase like family 2, and Asparagine metabolic process: GCA_000527135_03455, GCA_000527135_03456, GCA_000527135_03457, GCA_000527135_03458, GCA_000527135_03459, GCA_000527135_03460, GCA_000527135_03461, GCA_000527135_03462, GCA_000527135_03463, GCA_000527135_03464, GCA_000527135_03467
Mixed, incl. Glycosyltransferase like family 2, and Sulfotransferase family: GCA_000527135_03460, GCA_000527135_03461, GCA_000527135_03462, GCA_000527135_03463, GCA_000527135_03464, GCA_000527135_03467
Mixed, incl. Carbohydrate transmembrane transport, and PP-loop family: GCA_000527135_00945, GCA_000527135_00946, GCA_000527135_00947, GCA_000527135_00949, GCA_000527135_00950, GCA_000527135_00951, GCA_000527135_00952, GCA_000527135_00953, GCA_000527135_00954, GCA_000527135_00956, GCA_000527135_01142
Mixed, incl. Protein tyrosine kinase activity, and L,D-transpeptidase catalytic domain: GCA_000527135_00945, GCA_000527135_00946, GCA_000527135_00949, GCA_000527135_00950, GCA_000527135_00951, GCA_000527135_00952
Mixed, incl. Methyltransferase domain, and Glycosyl transferases group 1: GCA_000527135_01721, GCA_000527135_01722, GCA_000527135_01723, GCA_000527135_01725, GCA_000527135_01728
Lipopolysaccharide biosynthesis, and Lipopolysaccharide transport: GCA_000527135_00024, GCA_000527135_00306, GCA_000527135_00735, GCA_000527135_00736, GCA_000527135_00737, GCA_000527135_00738, GCA_000527135_00739, GCA_000527135_01056, GCA_000527135_01058, GCA_000527135_01362, GCA_000527135_01363, GCA_000527135_01364, GCA_000527135_01365, GCA_000527135_01366, GCA_000527135_01367, GCA_000527135_01614, GCA_000527135_01817, GCA_000527135_01829, GCA_000527135_02314, GCA_000527135_02555, GCA_000527135_02593, GCA_000527135_02594, GCA_000527135_02595, GCA_000527135_02596, GCA_000527135_02597, GCA_000527135_02598, GCA_000527135_02599, GCA_000527135_03826, GCA_000527135_03827, GCA_000527135_03828, GCA_000527135_03829, GCA_000527135_03830
Lipopolysaccharide biosynthesis, and Lipopolysaccharide transport: GCA_000527135_00024, GCA_000527135_00306, GCA_000527135_00735, GCA_000527135_00736, GCA_000527135_00737, GCA_000527135_00738, GCA_000527135_00739, GCA_000527135_01056, GCA_000527135_01058, GCA_000527135_01362, GCA_000527135_01363, GCA_000527135_01364, GCA_000527135_01365, GCA_000527135_01366, GCA_000527135_01367, GCA_000527135_01614, GCA_000527135_01817, GCA_000527135_01829, GCA_000527135_02314, GCA_000527135_02555, GCA_000527135_03826, GCA_000527135_03827, GCA_000527135_03828, GCA_000527135_03829, GCA_000527135_03830
Mixed, incl. Lipid A biosynthesis, and Lipopolysaccharide biosynthesis: GCA_000527135_00024, GCA_000527135_00306, GCA_000527135_00735, GCA_000527135_00736, GCA_000527135_00737, GCA_000527135_00738, GCA_000527135_00739, GCA_000527135_01056, GCA_000527135_01058, GCA_000527135_01614, GCA_000527135_01817, GCA_000527135_01829, GCA_000527135_02314, GCA_000527135_02555, GCA_000527135_03826, GCA_000527135_03827, GCA_000527135_03828, GCA_000527135_03829, GCA_000527135_03830
Lipid A biosynthesis, and Lipopolysaccharide biosynthesis: GCA_000527135_00306, GCA_000527135_00735, GCA_000527135_00736, GCA_000527135_00737, GCA_000527135_00738, GCA_000527135_00739, GCA_000527135_01056, GCA_000527135_01058, GCA_000527135_01817, GCA_000527135_02555, GCA_000527135_03829, GCA_000527135_03830
Lipid A biosynthesis: GCA_000527135_00735, GCA_000527135_00736, GCA_000527135_00737, GCA_000527135_00738, GCA_000527135_00739, GCA_000527135_01817
Lipopolysaccharide biosynthesis, and SIS domain: GCA_000527135_00306, GCA_000527135_01056, GCA_000527135_01058, GCA_000527135_02555, GCA_000527135_03829, GCA_000527135_03830
Lipopolysaccharide core region metabolic process, and Glycosyl transferase 4-like: GCA_000527135_01362, GCA_000527135_01363, GCA_000527135_01364, GCA_000527135_01365, GCA_000527135_01366
Mixed, incl. Putative RNA-binding Domain in PseudoUridine synthase and Archaeosine transglycosylase, and CoA binding domain: GCA_000527135_02593, GCA_000527135_02594, GCA_000527135_02595, GCA_000527135_02596, GCA_000527135_02597, GCA_000527135_02598, GCA_000527135_02599
Mixed, incl. Response to antibiotic, and Dolichyl-phosphate-mannose-protein mannosyltransferase: GCA_000527135_00185, GCA_000527135_01503, GCA_000527135_01505, GCA_000527135_01506, GCA_000527135_01507, GCA_000527135_01509, GCA_000527135_02378, GCA_000527135_02379, GCA_000527135_02380, GCA_000527135_02381, GCA_000527135_02382, GCA_000527135_02606
Mixed, incl. Other glycan degradation, and Beta-glucan metabolic process: GCA_000527135_00185, GCA_000527135_02378, GCA_000527135_02379, GCA_000527135_02380, GCA_000527135_02381, GCA_000527135_02382, GCA_000527135_02606
Response to antibiotic, and Dolichyl-phosphate-mannose-protein mannosyltransferase: GCA_000527135_01503, GCA_000527135_01505, GCA_000527135_01506, GCA_000527135_01507, GCA_000527135_01509
Mixed, incl. Serine-type endopeptidase activity, and Glutathione metabolism: GCA_000527135_00160, GCA_000527135_00217, GCA_000527135_00218, GCA_000527135_00474, GCA_000527135_00475, GCA_000527135_00476, GCA_000527135_00478, GCA_000527135_01052, GCA_000527135_01274, GCA_000527135_01302, GCA_000527135_01303, GCA_000527135_01438, GCA_000527135_01645, GCA_000527135_01646, GCA_000527135_01647, GCA_000527135_01765, GCA_000527135_01941, GCA_000527135_02010, GCA_000527135_02215, GCA_000527135_02286, GCA_000527135_02389, GCA_000527135_02578, GCA_000527135_02580, GCA_000527135_02581, GCA_000527135_02582, GCA_000527135_02583, GCA_000527135_02584, GCA_000527135_02585, GCA_000527135_02775, GCA_000527135_02776, GCA_000527135_02868, GCA_000527135_02869, GCA_000527135_02996, GCA_000527135_02997, GCA_000527135_03043, GCA_000527135_03317
Mixed, incl. Glutathione metabolism, and Tail specific protease: GCA_000527135_00474, GCA_000527135_00475, GCA_000527135_00476, GCA_000527135_00478, GCA_000527135_01274, GCA_000527135_01765, GCA_000527135_01941, GCA_000527135_02215, GCA_000527135_02286, GCA_000527135_02578, GCA_000527135_02580, GCA_000527135_02581, GCA_000527135_02582, GCA_000527135_02583, GCA_000527135_02584, GCA_000527135_02585, GCA_000527135_02775, GCA_000527135_02776, GCA_000527135_02996, GCA_000527135_02997, GCA_000527135_03043
Mixed, incl. Glutathione biosynthetic process, and Peptidase family M1 domain: GCA_000527135_00474, GCA_000527135_00475, GCA_000527135_00476, GCA_000527135_00478, GCA_000527135_01274, GCA_000527135_01765, GCA_000527135_01941, GCA_000527135_02215, GCA_000527135_02286, GCA_000527135_02775, GCA_000527135_02776, GCA_000527135_02996, GCA_000527135_02997, GCA_000527135_03043
Mixed, incl. Peptidase family M1 domain, and RimK-like ATP-grasp domain: GCA_000527135_01765, GCA_000527135_01941, GCA_000527135_02775, GCA_000527135_02776, GCA_000527135_02996, GCA_000527135_02997
Mixed, incl. Tail specific protease, and Glutaredoxin: GCA_000527135_02578, GCA_000527135_02580, GCA_000527135_02581, GCA_000527135_02582, GCA_000527135_02583, GCA_000527135_02584, GCA_000527135_02585
Trypsin-like peptidase domain, and Sulfite exporter TauE/SafE: GCA_000527135_00160, GCA_000527135_00217, GCA_000527135_00218, GCA_000527135_01052, GCA_000527135_01438, GCA_000527135_01645, GCA_000527135_01646, GCA_000527135_01647, GCA_000527135_02010, GCA_000527135_02389, GCA_000527135_03317
Sulfite exporter TauE/SafE, and Trypsin-like serine protease: GCA_000527135_00160, GCA_000527135_01438, GCA_000527135_02010, GCA_000527135_02389, GCA_000527135_03317
